Drug metabolism - cytochrome P450 in Drosophila erecta
Subsystem of Path2Models BMID000000140528, a genome-scale metabolic model of Drosophila erecta. It holds 10 reactions and 55 genes.
The model assigns no subsystems; reactions are grouped by the KEGG pathway of their KEGG reaction, so a group may be only a fragment of its pathway. Arrows are two-way because the pipeline did not curate directions.

1. 4-glutathionyl cyclophosphamide hydrolase (MNXR45996_i), EC 2.5.1.18
   H2O + 4-Glutathionyl cyclophosphamide ⇌ Aldophosphamide + glutathione  (intracellular)
   Genes: gfzf or GstO3 or LOC6545777 or GstO1 or LOC6553974 or LOC6553975 or LOC6553976 or GstT4 or LOC6553973 or Dere_GG18772 or Dere_GG18783 or LOC6553916 or Dere_GG18806 or GstD11 or GstT3 or Mgstl or GstE12 or GstE14 or GstE10 or LOC6547028 or LOC6547029 or GstE2 or GstE3 or LOC6546575 or LOC6546577 or Dere_GG21887 or GstE6 or GstE7 or GstE8 or GstE9 or GstE11 or GstS1 or GstE13 or GstT1

2. alcophosphamide:NAD+ oxidoreductase (MNXR17974_i), EC 1.1.1.1
   H(+) + NADH(2-) + Aldophosphamide ⇌ Alcophosphamide + NAD(+)  (intracellular)
   Genes: Fdh or LOC6540581

3. 2-phenyl-1,3-propanediol monocarbamate:NAD+ oxidoreductase (MNXR17999_i), EC 1.1.1.1
   H(+) + NADH(2-) + 3-Carbamoyl-2-phenylpropionaldehyde ⇌ 2-Phenyl-1,3-propanediol monocarbamate + NAD(+)  (intracellular)
   Genes: Fdh or LOC6540581

4. 4-hydroxy-5-phenyltetrahydro-1,3-oxazin-2-one:NAD+ oxidoreductase (MNXR18003_i), EC 1.1.1.1
   H(+) + NADH(2-) + 5-Phenyl-1,3-oxazinane-2,4-dione ⇌ 4-Hydroxy-5-phenyltetrahydro-1,3-oxazin-2-one + NAD(+)  (intracellular)
   Genes: Fdh or LOC6540581

5. R08261 (MNXR60718_i), EC 2.4.1.17
   H(+) + Codeine-6-glucuronide + UDP ⇌ codeine(1+) + UDP-alpha-D-glucuronate(3-)  (intracellular)
   Genes: Ugt307A1 or Ugt35D1 or Ugt316A1 or Ugt49B2 or Ugt304A1 or Ugt35A1 or Ugt35B1 or Ugt302K1 or Ugt35C1 or Ugt303A1 or LOC6553711 or Ugt49C1 or Ugt49B1 or Ugt301D1 or Ugt36D1 or Ugt317A1 or Ugt37C2 or LOC6547627

6. R08262 (MNXR58377_i), EC 2.4.1.17
   H(+) + UDP + Morphine-3-glucuronide ⇌ morphine(1+) + UDP-alpha-D-glucuronate(3-)  (intracellular)
   Genes: Ugt307A1 or Ugt35D1 or Ugt316A1 or Ugt49B2 or Ugt304A1 or Ugt35A1 or Ugt35B1 or Ugt302K1 or Ugt35C1 or Ugt303A1 or LOC6553711 or Ugt49C1 or Ugt49B1 or Ugt301D1 or Ugt36D1 or Ugt317A1 or Ugt37C2 or LOC6547627

7. R08263 (MNXR58779_i), EC 2.4.1.17
   H(+) + UDP + Morphine-6-glucuronide ⇌ morphine(1+) + UDP-alpha-D-glucuronate(3-)  (intracellular)
   Genes: Ugt307A1 or Ugt35D1 or Ugt316A1 or Ugt49B2 or Ugt304A1 or Ugt35A1 or Ugt35B1 or Ugt302K1 or Ugt35C1 or Ugt303A1 or LOC6553711 or Ugt49C1 or Ugt49B1 or Ugt301D1 or Ugt36D1 or Ugt317A1 or Ugt37C2 or LOC6547627

8. Citalopram:oxygen oxidoreductase(deaminating)(flavin-containing) (MNXR46131_i), EC 1.4.3.4
   H2O + dioxygen + Citalopram ⇌ hydrogen peroxide + Citalopram aldehyde + dimethylaminium  (intracellular)
   Genes: shps

9. Demethylcitalopram:oxygen oxidoreductase(deaminating)(flavin-containing) (MNXR46132_i), EC 1.4.3.4
   H2O + dioxygen + Demethylcitalopram ⇌ hydrogen peroxide + methylammonium + Citalopram aldehyde  (intracellular)
   Genes: shps

10. didemethylcitalopram:oxygen oxidoreductase(deaminating)(flavin-containing) (MNXR60745_i), EC 1.4.3.4
   H2O + dioxygen + Didemethylcitalopram ⇌ NH4(+) + hydrogen peroxide + Citalopram aldehyde  (intracellular)
   Genes: shps